L-proline degradation into L-glutamate in Bisgaardia hudsonensis

Class: Amino-acid degradation. Proteins placed by automatic annotation (unreviewed entries).

Sub-pathway: L-glutamate from L-proline
Step 2 of 2: L-glutamate gamma-semialdehyde dehydrogenase (EC 1.2.1.88); proline dehydrogenase (EC 1.5.5.2). Genes: EV697_102250 (A0A4R2N1F9)
  L-glutamate 5-semialdehyde + NAD(+) + H2O = L-glutamate + NADH + 2 H(+) [RHEA:30235]
  L-proline + a quinone = (S)-1-pyrroline-5-carboxylate + a quinol + H(+) [RHEA:23784]
